Dimethylallyl diphosphate biosynthesis in Pycnococcus provasolii

Class: Isoprenoid biosynthesis. Proteins placed by automatic annotation (unreviewed entries).

Other members. Genes: PPROV_000686500 (A0A830HN64)
